DNA damage response > homologous recombination repair (HR) > BRCA1-BARD1 DNA-damage response heterodimer > component BRCA1/BARD1
Quercus lobata, MapMan bin assignment (PLAZA 5.0)

Identifier: 14.3.1.1
Parent bin: DNA damage response > homologous recombination repair (HR) > BRCA1-BARD1 DNA-damage response heterodimer

Genes assigned to this bin (3):
- BARD1 (breast cancer associated RING 1)
- BRCA1 (breast cancer susceptibility1)
- LOC115954563 (P-loop containing nucleoside triphosphate hydrolases superfamily protein)
